Pathway: Protein processing in endoplasmic reticulum - Umezawaea sp. Da 62-37
KEGG pathway ume04141
Organism: Umezawaea sp. Da 62-37 (Prokaryotes > Bacteria > Actinomycetota > Umezawaea)
Projected from a reference pathway through KEGG orthologs, so not all of it need apply to this organism.
Class: Genetic Information Processing > Folding, sorting and degradation

The endoplasmic reticulum (ER) is a subcellular organelle where proteins are folded with the help of lumenal chaperones. Newly synthesized peptides enter the ER via the sec61 pore and are glycosylated. Correctly folded proteins are packaged into transport vesicles that shuttle them to the Golgi complex. Misfolded proteins are retained within the ER lumen in complex with molecular chaperones. Proteins that are terminally misfolded bind to BiP and are directed toward degradation through the proteasome in a process called ER-associated degradation (ERAD). Accumulation of misfolded proteins in the ER causes ER stress and activates a signaling pathway called the unfolded protein response (UPR). In certain severe situations, however, the protective mechanisms activated by the UPR are not sufficient to restore normal ER function and cells die by apoptosis.

Genes:
  RM788_14415: HSP90 family protein [K04079]
  htpG (RM788_49665): molecular chaperone HtpG [K04079]
  RM788_04205: Hsp20/alpha crystallin family protein [K13993]
  RM788_04270: Hsp20/alpha crystallin family protein [K13993]
  RM788_05980: Hsp20/alpha crystallin family protein [K13993]
  RM788_05990: Hsp20/alpha crystallin family protein [K13993]
